Organism: Beta vulgaris
Source: MapMan bin assignment (PLAZA 5.0)

Genes assigned to this bin (1):
- EL10Ac4g07692

MapMan bin: Protein modification > protein folding > nascent polypeptide chaperone (TF)
Identifier: 18.13.3
Parent bin: Protein modification > protein folding
